Organism: Gandjariella thermophila. Proteins placed by automatic annotation (unreviewed entries).

Sub-pathway: 4-amino-2-methyl-5-diphosphomethylpyrimidine from 5-amino-1-(5-phospho-D-ribosyl)imidazole
Step 2 of 3: hydroxymethylpyrimidine kinase (EC 2.7.1.49); phosphooxymethylpyrimidine kinase (EC 2.7.4.7). Genes: GTS_18760 (A0A4D4J8P5)
  4-amino-5-hydroxymethyl-2-methylpyrimidine + ATP = 4-amino-2-methyl-5-(phosphooxymethyl)pyrimidine + ADP + H(+) [RHEA:23096]
  4-amino-2-methyl-5-(phosphooxymethyl)pyrimidine + ATP = 4-amino-2-methyl-5-(diphosphooxymethyl)pyrimidine + ADP [RHEA:19893]

Sub-pathway: thiamine phosphate from 4-amino-2-methyl-5-diphosphomethylpyrimidine and 4-methyl-5-(2-phosphoethyl)-thiazole
Step 1 of 1: thiamine phosphate synthase (EC 2.5.1.3). Genes: thiE (GTS_18810, A0A4D4J682)
  2-[(2R,5Z)-2-carboxy-4-methylthiazol-5(2H)-ylidene]ethyl phosphate + 4-amino-2-methyl-5-(diphosphooxymethyl)pyrimidine + 2 H(+) = thiamine phosphate + CO2 + diphosphate [RHEA:47844]
  4-methyl-5-(2-phosphooxyethyl)-thiazole + 4-amino-2-methyl-5-(diphosphooxymethyl)pyrimidine + H(+) = thiamine phosphate + diphosphate [RHEA:22328]
  2-(2-carboxy-4-methylthiazol-5-yl)ethyl phosphate + 4-amino-2-methyl-5-(diphosphooxymethyl)pyrimidine + 2 H(+) = thiamine phosphate + CO2 + diphosphate [RHEA:47848]

Sub-pathway: thiamine diphosphate from thiamine phosphate
Step 1 of 1: thiamine-phosphate kinase (EC 2.7.4.16). Genes: thiL (GTS_42260, A0A4D4JFE0)
  thiamine phosphate + ATP = thiamine diphosphate + ADP [RHEA:15913]

Not placed at a step:
Member: glycine oxidase (EC 1.4.3.19). Genes: thiO (GTS_18800, A0A4D4J8F0)
  glycine + O2 + H2O = glyoxylate + H2O2 + NH4(+) [RHEA:11532]
Member: tRNA uracil 4-sulfurtransferase (EC 2.8.1.4). Genes: thiI (GTS_42190, A0A4D4JDY2)
  [ThiI sulfur-carrier protein]-S-sulfanyl-L-cysteine + a uridine in tRNA + 2 reduced [2Fe-2S]-[ferredoxin] + ATP + H(+) = [ThiI sulfur-carrier protein]-L-cysteine + a 4-thiouridine in tRNA + 2 oxidized [2Fe-2S]-[ferredoxin] + AMP + diphosphate [RHEA:24176]
  [ThiS sulfur-carrier protein]-C-terminal Gly-Gly-AMP + S-sulfanyl-L-cysteinyl-[cysteine desulfurase] + AH2 = [ThiS sulfur-carrier protein]-C-terminal-Gly-aminoethanethioate + L-cysteinyl-[cysteine desulfurase] + A + AMP + 2 H(+) [RHEA:43340]
Member: phosphomethylpyrimidine synthase (EC 4.1.99.17). Genes: thiC (GTS_18750, A0A4D4J574)
  5-amino-1-(5-phospho-beta-D-ribosyl)imidazole + S-adenosyl-L-methionine = 4-amino-2-methyl-5-(phosphooxymethyl)pyrimidine + CO + 5'-deoxyadenosine + formate + L-methionine + 3 H(+) [RHEA:24840]
Member: thiazole synthase (EC 2.8.1.10). Genes: thiG (GTS_18780, A0A4D4J0U3)
  [ThiS sulfur-carrier protein]-C-terminal-Gly-aminoethanethioate + 2-iminoacetate + 1-deoxy-D-xylulose 5-phosphate = [ThiS sulfur-carrier protein]-C-terminal Gly-Gly + 2-[(2R,5Z)-2-carboxy-4-methylthiazol-5(2H)-ylidene]ethyl phosphate + 2 H2O + H(+) [RHEA:26297]

Pathway: thiamine diphosphate biosynthesis (cofactor biosynthesis) in Gandjariella thermophila.
